N-acetylneuraminate metabolism in Molossus molossus

Class: Amino-sugar metabolism. Proteins placed by automatic annotation (unreviewed entries).

Member: N-acylneuraminate cytidylyltransferase (EC 2.7.7.43). Genes: HJG59_003034 (A0A7J8FWG1)
  an N-acylneuraminate + CTP = a CMP-N-acyl-beta-neuraminate + diphosphate [RHEA:11344]
